RNA polymerase in Propioniciclava coleopterorum HDW11

Genome GCF_011393335.1 (Actinomycetota); 6 of 16 orthologous groups present.

- RpoA, DNA-directed RNA polymerase, alpha subunit/40 kD subunit (COG0202): G7070_RS02810 (WP_166231822.1, 337 aa)
- RpoC, DNA-directed RNA polymerase, beta' subunit/160 kD subunit (COG0086): G7070_RS03045 (WP_166231885.1, 1293 aa)
- RpoD, DNA-directed RNA polymerase, sigma subunit (sigma70/sigma32) (COG0568): G7070_RS15455 (WP_166235383.1, 316 aa), G7070_RS15465 (WP_166234480.1, 448 aa)
- RpoE, DNA-directed RNA polymerase specialized sigma subunit, sigma24 family (COG1595): G7070_RS06760 (WP_166232984.1, 172 aa), G7070_RS08365 (WP_166233358.1, 189 aa), G7070_RS14195 (WP_166234276.1, 264 aa)
- RpoZ, DNA-directed RNA polymerase, subunit K/omega (COG1758): G7070_RS16315 (WP_166234617.1, 112 aa)
- FliA, DNA-directed RNA polymerase specialized sigma subunit (COG1191): G7070_RS00260 (WP_166230815.1, 278 aa), G7070_RS15180 (WP_166234436.1, 261 aa)
Not found in this genome: RpoB (COG0085), RpoE (COG3343), RpoEps (COG5503), RpoF (COG1460), RpoN (COG1508), RPB5 (COG2012), RPB7 (COG1095), RPB9 (COG1594), RPB11 (COG1761), RPC10 (COG1996)
